Organism: Sisymbrium irio
Source: PlantRegMap
Method: promoter motif matches that lie in conserved elements or pass the FunTFBS conservation filter

Targets with a functional binding site (FunTFBS) (23):
676794460, 676734106, 676774140, 676722488, 676725612, 676779824, 676790148, 676730886, 676752224, 676741260, 676749764, 676735674, 676723602, 676749904, 676749272, 676711126, 676760874, 676740062, 676736758, 676752868, 676729924, 676748246, 676754700

Targets with a motif in a conserved element (61):
676727884, 676763540, 676747670, 676752074, 676722054, 676762472, 676747698, 676757052, 676729276, 676743232, 676757424, 676720254, 676755466, 676743206, 676792908, 676775194, 676776032, 676790978, 676720988, 676766872, 676756732, 676740604, 676762576, 676733802, 676792668,
676792732, 676752072, 676755404, 676714502, 676752648, 676715642, 676719176, 676754416, 676735760, 676756106, 676774638, 676739800, 676786680, 676789436, 676743330, 676739640, 676737788, 676752670, 676749918, 676783518, 676717850, 676742798, 676764704, 676790144, 676734746,
676762098, 676715454, 676728286, 676767334, 676792634, 676710846, 676788200, 676712894, 676749184, 676737790, 676775208

Regulon: 676729886 targets
